UDP-N-acetyl-alpha-D-glucosamine biosynthesis in Cytobacillus solani

Class: Nucleotide-sugar biosynthesis. Proteins placed by automatic annotation (unreviewed entries).

Sub-pathway: UDP-N-acetyl-alpha-D-glucosamine from N-acetyl-alpha-D-glucosamine 1-phosphate
Step 1 of 1: UDP-N-acetylglucosamine diphosphorylase (EC 2.7.7.23); glucosamine-1-phosphate N-acetyltransferase (EC 2.3.1.157). Genes: glmU (AN957_00140, A0A0Q3VQW7)
  N-acetyl-alpha-D-glucosamine 1-phosphate + UTP + H(+) = UDP-N-acetyl-alpha-D-glucosamine + diphosphate [RHEA:13509]
  alpha-D-glucosamine 1-phosphate + acetyl-CoA = N-acetyl-alpha-D-glucosamine 1-phosphate + CoA + H(+) [RHEA:13725]
